2682456.3 (emmamglass/ProbioticsAndWomensHealth): Sulfur metabolism
Organism: Veillonella nakazawae
6 reactions and 9 genes.
The model file names no subsystems; reactions are grouped by the subsystem or pathway that their identifiers have in BiGG, VMH, KEGG or MetaCyc, so a group may be only a fragment of its pathway.
Gene identifiers with a prefix, such as ipo:Ilyop_2771, appear to be sequence matches in KEGG and can belong to other species.

reaction | equation | compartment | EC | gene rule | PMID
thiosulfate:cyanide sulfurtranserase | HCN + H2S2O3 <=> Thiocyanate + H+ + Sulfite | cytosol | 2.8.1.1 | ipo:Ilyop_2771 or vdn:NCTC11831_01682 | -
alkanesulfonate, reduced-FMN:oxygen oxidoreductase | Alkanesulfonate + FMNH2 + O2 <=> FMN + H2O + Sulfite + RCHO | cytosol | 1.14.14.5 | pam:PANA_1376 | -
Sulfite Reductase (Ferredoxin) | 6 H+ + Sulfite + 6 Reducedferredoxin <=> 3 H2O + H2S + 6 Oxidizedferredoxin | cytosol | 1.8.7.1 | vdn:NCTC11831_01815 | -
3'-Phospho-5'-Adenylyl Sulfate 3'-Phosphohydrolase | 3-phosphoadenylylsulfate + H2O => APS + Phosphate | cytosol | 3.1.3.7 | vdn:NCTC11831_01163 or aba:Acid345_4214 or scd:Spica_1099 or spol:FH971_10925 | -
dimethyl sulfide:menaquinone oxidoreductase | Methyl sulfide + H2O + mql7 <=> DMSO + Menaquinol | cytosol | 1.8.5.3 | dsx:GD604_00785 | -
L-Homocysteine Hydrogen-Sulfide-Lyase (Deaminating; 2-Oxobutanoate-Forming) | H2O + Homocysteine => NH3 + H+ + 2-Oxobutyrate + H2S | cytosol | 4.4.1.2 | - | -

Genes: ipo:Ilyop_2771, vdn:NCTC11831_01682, vdn:NCTC11831_01163, aba:Acid345_4214, scd:Spica_1099, spol:FH971_10925, pam:PANA_1376, dsx:GD604_00785, vdn:NCTC11831_01815